# Protein biosynthesis > ribosome biogenesis > large ribosomal subunit (LSU) > LSU proteome > component RPL7a

Organism: Tarenaya hassleriana
Source: MapMan bin assignment (PLAZA 5.0)

Genes assigned to this bin (5):
THA.LOC104826637 THA.LOC104808824 THA.LOC104798832 THA.LOC104817493 THA.LOC104811571

Identifier: 17.1.2.1.6
Parent bin: Protein biosynthesis > ribosome biogenesis > large ribosomal subunit (LSU) > LSU proteome
